Ribosome 50S subunit in Oleispira antarctica RB-8

Genome GCA_000967895.1 (Gammaproteobacteria); 33 of 33 orthologous groups present.

- RplA, Ribosomal protein L1 (COG0081): OLEAN_C02340 (CCK74410.1, 231 aa)
- RplB, Ribosomal protein L2 (COG0090): OLEAN_C02470 (CCK74423.1, 275 aa)
- RplC, Ribosomal protein L3 (COG0087): OLEAN_C02440 (CCK74420.1, 210 aa)
- RplD, Ribosomal protein L4 (COG0088): OLEAN_C02450 (CCK74421.1, 200 aa)
- RplE, Ribosomal protein L5 (COG0094): OLEAN_C02560 (CCK74432.1, 179 aa)
- RplF, Ribosomal protein L6P/L9E (COG0097): OLEAN_C02590 (CCK74435.1, 177 aa)
- RplI, Ribosomal protein L9 (COG0359): OLEAN_C36220 (CCK77798.1, 149 aa)
- RplJ, Ribosomal protein L10 (COG0244): OLEAN_C02350 (CCK74411.1, 164 aa)
- RplK, Ribosomal protein L11 (COG0080): OLEAN_C02330 (CCK74409.1, 144 aa)
- RplL, Ribosomal protein L7/L12 (COG0222): OLEAN_C02360 (CCK74412.1, 123 aa)
- RplM, Ribosomal protein L13 (COG0102): OLEAN_C04140 (CCK74590.1, 144 aa)
- RplN, Ribosomal protein L14 (COG0093): OLEAN_C02540 (CCK74430.1, 122 aa)
- RplO, Ribosomal protein L15 (COG0200): OLEAN_C02630 (CCK74439.1, 144 aa)
- RplP, Ribosomal protein L16/L10AE (COG0197): OLEAN_C02510 (CCK74427.1, 136 aa)
- RplQ, Ribosomal protein L17 (COG0203): OLEAN_C02700 (CCK74446.1, 135 aa)
- RplR, Ribosomal protein L18 (COG0256): OLEAN_C02600 (CCK74436.1, 116 aa)
- RplS, Ribosomal protein L19 (COG0335): OLEAN_C28780 (CCK77054.1, 121 aa)
- RplT, Ribosomal protein L20 (COG0292): OLEAN_C13750 (CCK75551.1, 117 aa)
- RplU, Ribosomal protein L21 (COG0261): OLEAN_C05550 (CCK74731.1, 103 aa)
- RplV, Ribosomal protein L22 (COG0091): OLEAN_C02490 (CCK74425.1, 111 aa)
- RplW, Ribosomal protein L23 (COG0089): OLEAN_C02460 (CCK74422.1, 97 aa)
- RplX, Ribosomal protein L24 (COG0198): OLEAN_C02550 (CCK74431.1, 103 aa)
- RplY, Ribosomal protein L25 (general stress protein Ctc) (COG1825): OLEAN_C04770 (CCK74653.1, 212 aa)
- RpmA, Ribosomal protein L27 (COG0211): OLEAN_C05560 (CCK74732.1, 86 aa)
- RpmB, Ribosomal protein L28 (COG0227): OLEAN_C38480 (CCK78024.1, 78 aa)
- RpmC, Ribosomal protein L29 (COG0255): OLEAN_C02520 (CCK74428.1, 63 aa)
- RpmD, Ribosomal protein L30/L7E (COG1841): OLEAN_C02620 (CCK74438.1, 60 aa)
- RpmE, Ribosomal protein L31 (COG0254): OLEAN_C35930 (CCK77769.1, 69 aa)
- RpmF, Ribosomal protein L32 (COG0333): OLEAN_C20050 (CCK76181.1, 60 aa)
- RpmG, Ribosomal protein L33 (COG0267): OLEAN_C38470 (CCK78023.1, 52 aa)
- RpmH, Ribosomal protein L34 (COG0230): OLEAN_C39190 (CCK78095.1, 44 aa)
- RpmI, Ribosomal protein L35 (COG0291): OLEAN_C13740 (CCK75550.1, 64 aa)
- RpmJ, Ribosomal protein L36 (COG0257): OLEAN_C02650 (CCK74441.1, 38 aa)
